Chorismate biosynthesis in Phormidium tenue NIES-30

Class: Metabolic intermediate biosynthesis. Proteins placed by automatic annotation (unreviewed entries).

Sub-pathway: chorismate from D-erythrose 4-phosphate and phosphoenolpyruvate
Step 1 of 7: 3-deoxy-7-phosphoheptulonate synthase (EC 2.5.1.54). Genes: NIES30_23275 (A0A1U7IZ28)
  D-erythrose 4-phosphate + phosphoenolpyruvate + H2O = 7-phospho-2-dehydro-3-deoxy-D-arabino-heptonate + phosphate [RHEA:14717]
Step 2 of 7: 3-dehydroquinate synthase (EC 4.2.3.4). Genes: aroB (NIES30_06985, A0A1U7J8J4)
  7-phospho-2-dehydro-3-deoxy-D-arabino-heptonate = 3-dehydroquinate + phosphate [RHEA:21968]
Step 3 of 7: 3-dehydroquinate dehydratase (EC 4.2.1.10). Genes: aroQ (NIES30_18675, A0A1U7J1P4)
  3-dehydroquinate = 3-dehydroshikimate + H2O [RHEA:21096]
Step 4 of 7: shikimate dehydrogenase (NADP(+)) (EC 1.1.1.25). Genes: aroE (NIES30_00735, A0A1U7JAD9)
  shikimate + NADP(+) = 3-dehydroshikimate + NADPH + H(+) [RHEA:17737]
Step 5 of 7: shikimate kinase (EC 2.7.1.71). Genes: aroK (NIES30_19170, A0A1U7J1E6)
  shikimate + ATP = 3-phosphoshikimate + ADP + H(+) [RHEA:13121]
Step 6 of 7: 3-phosphoshikimate 1-carboxyvinyltransferase (EC 2.5.1.19). Genes: aroA (NIES30_09115, A0A1U7J6X8)
  3-phosphoshikimate + phosphoenolpyruvate = 5-O-(1-carboxyvinyl)-3-phosphoshikimate + phosphate [RHEA:21256]
Step 7 of 7: chorismate synthase (EC 4.2.3.5). Genes: aroC (NIES30_02330, A0A1U7JB32)
  5-O-(1-carboxyvinyl)-3-phosphoshikimate = chorismate + phosphate [RHEA:21020]
